Heme A biosynthesis in Pseudooceanicola sediminis

Class: Porphyrin-containing compound metabolism. Proteins placed by automatic annotation (unreviewed entries).

Sub-pathway: heme A from heme O
Step 1 of 1: heme a synthase (EC 1.17.99.9). Genes: ctaA (DL237_00765, A0A399J598)
  Fe(II)-heme o + 2 A + H2O = Fe(II)-heme a + 2 AH2 [RHEA:63388]
